Phenylacetate degradation in Pseudarthrobacter chlorophenolicus A6

Class: Aromatic compound metabolism. Proteins placed by automatic annotation (unreviewed entries).

Member: phenylacetate--CoA ligase (EC 6.2.1.30). Genes: Achl_3048 (B8HF41)
  2-phenylacetate + ATP + CoA = phenylacetyl-CoA + AMP + diphosphate [RHEA:20956]
